A KEGG organism pathway
Organism: Chromobacterium haemolyticum (Prokaryotes > Bacteria > Betaproteobacteria > Chromobacterium)
The steps and any description are KEGG's general ones. This genome's genes are matched to them by orthology.

## Reactions
* L-Glutamate => L-Glutamyl 5-phosphate. ATP + L-Glutamate <=> ADP + L-Glutamyl 5-phosphate (R00239, EC 2.7.2.11). Catalysed by glutamate 5-kinase: proB (CH06BL_03510).
* L-Glutamyl 5-phosphate => L-Glutamate 5-semialdehyde. L-Glutamate 5-semialdehyde + Orthophosphate + NADP+ <=> L-Glutamyl 5-phosphate + NADPH + H+ (R03313, EC 1.2.1.41). Catalysed by glutamate-5-semialdehyde dehydrogenase: proA (CH06BL_02770).

Name of this pathway: Carbapenem biosynthesis - Chromobacterium haemolyticum
KEGG pathway chae00332
Class: Metabolism > Biosynthesis of other secondary metabolites
